MapMan bin: Solute transport > carrier-mediated transport > CPA superfamily > CPA-2 family
Species: Arabidopsis thaliana
Database: MapMan bin assignment (Mercator4 X4, Ensembl Plants 39)
Identifier: 24.2.8.2
Parent bin: Solute transport > carrier-mediated transport > CPA superfamily
Child terms with annotated genes: Solute transport > carrier-mediated transport > CPA superfamily > CPA-2 family > proton:monovalent cation antiporter (CHX-type) (27); Solute transport > carrier-mediated transport > CPA superfamily > CPA-2 family > proton:potassium cation antiporter (KEA-type) (4)

Solute transport > carrier-mediated transport > CPA superfamily > CPA-2 family > proton:monovalent cation antiporter (CHX-type) (27):
- CHX4 (cation/H+ exchanger 4)
- ATCHX13 (Cation/hydrogen exchanger family protein)
- CHX6A (cation/H+ exchanger 6A)
- CHX14 (cation/hydrogen exchanger 14)
- CHX18 (cation/H+ exchanger 18)
- CHX6B (cation/H+ exchanger 6B)
- CHX17 (cation/H+ exchanger 17)
- CHX12 (cation/H+ exchanger 12)
- CHX2 (cation/H+ exchanger 2)
- CHX20 (cation/H+ exchanger 20)
- CHX11 (cation/H+ exchanger 11)
- ATCHX8 (cation/hydrogen exchanger family protein)
- ATCHX7 (Cation/hydrogen exchanger family protein)
- CHX23 (cation/H+ exchanger 23)
- CHX16 (cation/H+ exchanger 16)
- CHX24 (cation/H+ exchanger 24)
- CHX25 (cation/H+ exchanger 25)
- chx28 (cation/hydrogen exchanger 28)
- ATCHX1 (Cation/hydrogen exchanger family protein)
- CHX9 (cation/H+ exchanger 9)
- CHX3 (cation/H+ exchanger 3)
- CHX26 (cation/H+ exchanger 26)
- CHX10 (cation/H+ exchanger 10)
- CHX27 (cation/H+ exchanger 27)
- ATCHX5 (Cation/hydrogen exchanger family protein)
- CHX19 (cation/H+ exchanger 19)
- CHX21 (cation/H+ exchanger 21)

Solute transport > carrier-mediated transport > CPA superfamily > CPA-2 family > proton:potassium cation antiporter (KEA-type) (4):
KEA2, KEA5, KEA1, KEA3
